2494701.30 (emmamglass/ProbioticsAndWomensHealth): Reactions with no subsystem
Organism: Enterobacter chengduensis
124 reactions and 230 genes.
The model names genes by KEGG entries, such as vsc:VSVS12_00392. These are probably homologs, not this organism's own genes.

1. dTDPglucose 4-epimerase, EC 5.1.3.2
   dTDPglucose <-> dTDP-galactose  (cytosol)
   Genes: vsc:VSVS12_00392 or mhc:MARHY1584 or echg:FY206_07825

2. Melibiose Galactohydrolase (Glc-A)
   H2O + Melibiose <-> Galactose + ALPHA-D-GLUCOSE  (cytosol)
   Genes: echg:FY206_24135

3. B-Galactosidase, EC 3.2.1.108, 3.2.1.23
   D-Glucose + Galactose -> LACT + H2O  (cytosol)
   Genes: echg:FY206_06415 or fgg:FSB75_17425 or alus:STSP2_02529 or kpnk:BN49_2708 or pmw:B2K_29645

4. N-Acetylmuramoyl-Ala amidohydrolase, EC 3.5.1.28
   N-Acetylmuramoyl-Ala + H2O <-> N-Acetyl-D-muramoate + L-Alanine  (cytosol)
   Genes: cth:Cthe_0605 or echg:FY206_19765 or non:NOS3756_29020 or rsn:RSPO_m00622 or echg:FY206_02585 or echg:FY206_17885 or jeh:EJN90_06415 or tmo:TMO_c0251 or srq:SR187_6300 or roc:HF520_02550 or ssp:SSP2357 or asm:MOUSESFB_0218

5. Protein biosynthesis
   0.5 L-Alanine + 0.25 L-Arginine + 0.5 L-Asparagine + 0.5 L-Aspartate + 0.05 L-Cysteine + 0.25 L-Glutamine + 0.5 L-Glutamate + 0.5 Glycine + 0.05 L-Histidine + 0.5 L-Isoleucine + 0.5 L-Leucine + 0.5 L-Lysine + 0.25 L-Methionine + 0.5 L-Phenylalanine + 0.25 L-Proline + 0.5 L-Serine + 0.5 L-Threonine + 0.05 L-Tryptophan + 0.25 L-Tyrosine + 0.5 L-Valine + H2O + 20 ATP -> Protein biosynthesis + 20 ADP + 20 Phosphate  (cytosol)

6. Biomass Reaction
   0.4 Protein biosynthesis + 0.15 RNA transcription + 0.05 DNA replication + 0.05 Lipid + 0.2 Cell Wall polymer + 0.2 Cofactor Pool + 20 H2O + 20 ATP -> Biomass + 20 ADP + 20 Phosphate  (cytosol)

7. Hydrogen Sulfide Nadp Oxidoreductase
   H2S + 3 H2O + NADP <-> Sulfite + NADPH + 5 H+  (cytosol)
   Genes: nci:NCTC10296_00715 or echg:FY206_19575 or echg:FY206_19570 or rpc:RPC_0660 or prh:LT40_20065 or msao:MYCSP_10545

8. O3-Acetyl-L-serine acetate-lyase (adding hydrogen sulfide), EC 2.5.1.47, 2.5.1.49
   H2S2O3 + O-Acetyl-L-serine + trdrd <-> Acetate + H+ + Sulfite + L-Cysteine + trdox  (cytosol)
   Genes: mgy:MGMSRv2__0393 or echg:FY206_06340 or pfla:Pflav_073950 or echg:FY206_17800

9. acetyl-[acyl-carrier-protein]: malonateS-[acyl-carrier-protein]transferase, EC 2.3.1.187
   Malonate + Acetyl-ACP + H+ <-> Malonyl-acyl-carrierprotein- + Acetate  (cytosol)
   Genes: echg:FY206_22625

10. Acetate:citrate-(pro-3S)-lyase(thiol-form) ligase (AMP-forming), EC 6.2.1.22
   Citrate (pro-3S)-lyase (thiol form) + ATP + Acetate <-> Citrate (pro-3S)-lyase (acetyl form) + PPi + AMP + H+  (cytosol)
   Genes: echg:FY206_20610

11. Citrate Oxaloacetate-Lyase (Forming Acetate From The Pro-S Carboxymethyl Group Of Citrate), EC 4.1.3.6
   Citrate <-> Acetate + Oxaloacetate  (cytosol)
   Genes: echg:FY206_20605 or echg:FY206_20600 or echg:FY206_20595

12. O-Succinylhomoserine (Thiol)-Lyase, EC 2.5.1.48
   L-Cysteine + O-Succinyl-L-homoserine -> Cystathionine + Succinate + H+  (cytosol)
   Genes: echg:FY206_23930 or sfv:SFV_4009

13. L-Serine hydro-lyase (adding homocysteine), EC 4.2.1.22
   L-Serine + Homocysteine <-> H2O + Cystathionine  (cytosol)

14. Pled, EC 2.7.7.65
   2 GTP <-> 2 PPi + 2 H+ + cdiGMP  (cytosol)
   Genes: dml:Dmul_20160 or dalk:DSCA_18480 or vbh:CMV30_08950 or caby:Cabys_1654 or ank:AnaeK_3557 or mnr:ACZ75_08455 or eclg:EC036_18640 or glo:Glov_3614 or sphn:BV902_20090 or dti:Desti_0042 or gms:SOIL9_30990 or tjr:TherJR_1765 or ccx:COCOR_04267 or pgo:FSB84_16470 or mbu:Mbur_2108 or ade:Adeh_2393 or slim:SCL_2518 or rpod:E0E05_07375 or pep:AQ505_20000 or afw:Anae109_2257 or cap:CLDAP_13880 or seds:AAY24_11500 or aex:Astex_3141 or mzi:HWN40_09105 or swo:Swol_0600 or theu:HPC62_01790 or gph:GEMMAAP_03145 or mmaa:FR932_02945 or fer:FNB15_15710 or amq:AMETH_6931 or can:Cyan10605_0790 or rhl:LPU83_1686 or mpy:Mpsy_1340 or echg:FY206_10235 or orm:HTY61_01715 or acaa:ACAN_1381 or dti:Desti_0450

15. Phosphodiesterase (Misleading), EC 3.1.4.52
   cdiGMP + H2O <-> 5'-Phosphoguanylyl(3'->5')guanosine + H+  (cytosol)
   Genes: elr:ECO55CA74_02000 or ect:ECIAI39_4563 or eun:UMNK88_pEnt24 or end:A4308_12515 or krd:A3780_09090 or ecp:ECP_2965 or vvm:VVMO6_03635 or pmes:FX988_04304 or vqi:CCZ37_04540 or kna:B0W47_00985 or lbq:CKQ53_14005 or lew:DAI21_21145 or eal:EAKF1_ch1096c or gag:Glaag_4393 or elh:ETEC_4447 or van:VAA_03252

16. ATP:adenylylsulfate 3'-phosphotransferase, EC 2.7.1.25
   Adenylylselenate + ATP <-> 3'-Phosphoadenylylselenate + ADP + H+  (cytosol)
   Genes: rop:ROP_09870 or rpe:RPE_1761 or alus:STSP2_00020 or ksc:CD178_02331 or sno:Snov_3279 or nio:NITINOP_1277 or echg:FY206_19540

17. Alpha-Amylase, Amy3, Putative / 1,4-Alpha-D-Glucan Glucanohydrolase, Putative, EC 3.2.1.1
   Starch <-> Dextrin  (cytosol)
   Genes: echg:FY206_15610 or echg:FY206_00900 or echg:FY206_12140

18. menaquinol:O2 oxidoreductase (H+-transporting), EC 1.10.3.12
   2 Menaquinol + O2 <-> 2 mql7 + 2 H2O  (cytosol)
   Genes: anx:ACH33_00660 or pvo:PVOR_12300 or kyr:CVV65_10440 or anm:GFC28_2744

19. 2-Methyl-3-oxopropanoate:NAD+ oxidoreductase (CoA-propanoylating), EC 1.2.1.27
   3-Oxo-2-methylpropanoate + NAD + CoA <-> NADH + CO2 + Propionyl-CoA  (cytosol)
   Genes: echg:FY206_18145

20. (S)-2-Acetolactate pyruvate-lyase (carboxylating), EC 2.2.1.6
   Pyruvate + 2-Hydroxyethyl-ThPP <-> (2S)-2-hydroxy-2-methyl-3-oxobutanoate + TPP  (cytosol)
   Genes: echg:FY206_04240 or rub:GBA63_11955 or echg:FY206_06910 or echg:FY206_00155 or echg:FY206_04235 or enc:ECL_05013 or echg:FY206_23745 or ern:BFV67_00150

21. (S)-2-Aceto-2-hydroxybutanoate pyruvate-lyase (carboxylating), EC 2.2.1.6
   2-Oxobutyrate + 2-Hydroxyethyl-ThPP <-> 2-Aceto-2-hydroxybutanoate + TPP  (cytosol)
   Genes: echg:FY206_04240 or rub:GBA63_11955 or echg:FY206_06910 or echg:FY206_00155 or echg:FY206_04235 or enc:ECL_05013 or echg:FY206_23745 or ern:BFV67_00150

22. 2-Acetolactate pyruvate-lyase (carboxylating), EC 2.2.1.6
   Pyruvate + 2-Hydroxyethyl-ThPP <-> TPP + ALCTT  (cytosol)
   Genes: echg:FY206_04240 or rub:GBA63_11955 or echg:FY206_06910 or echg:FY206_00155 or echg:FY206_04235 or echg:FY206_23745 or ern:BFV67_00150

23. UDP-N-acetyl-D-glucosamine:protein-O-beta-N-acetyl-D-glucosaminyl transferase, EC 2.4.1.255
   [Protein]-L-serine + UDP-N-acetylglucosamine <-> UDP + [Protein]-3-O-(N-acetyl-D-glucosaminyl)-L-serine  (cytosol)
   Genes: puf:UFO1_2904 or palc:A0T30_11260 or bgm:CAL15_08045 or app:CAP2UW1_1847

24. [enzyme]-S-sulfanylcysteine:tRNA-uridine sulfurtransferase(ATP-hydrolysing), EC 2.8.1.4
   tRNA uridine + C15812 + ATP <-> tRNA containing s2U + C15811 + PPi + AMP  (cytosol)
   Genes: echg:FY206_10180 or rxy:Rxyl_1354

25. Atp:L-Selenomethione S-Adenosyltransferase, EC 2.5.1.6
   H2O + ATP + Selenomethionine <-> Se-Adenosylselenomethionine + Phosphate + PPi + H+  (cytosol)
   Genes: eau:DI57_00720

26. tRNA containing 5-carboxymethylaminomethyl-2-thiouridine:oxygenoxidoreductase, EC 1.5.3.-
   tRNA containing cnm5s2U + H2O + O2 <-> tRNA containing 5-aminomethyl-2-thiouridine + H2O2 + Glyoxalate  (cytosol)
   Genes: echg:FY206_17365

27. S-adenosyl-L-methionine:tRNA 5-methylaminomethyl-2-thiouridinemethyltransferase, EC 2.1.1.61
   tRNA containing 5-aminomethyl-2-thiouridine + S-Adenosyl-L-methionine <-> S-Adenosyl-homocysteine + tRNA containing 5-methylaminomethyl-2-thiouridylate + H+  (cytosol)
   Genes: echg:FY206_17365

28. rxn03282, EC 1.1.1.1
   5beta-Cholestane-3alpha,7alpha,26-triol + NAD <-> NADH + H+ + 3alpha,7alpha-Dihydroxy-5beta-cholestan-26-al  (cytosol)
   Genes: cen:LH86_04125 or xom:XOO1325 or bpt:Bpet3517 or reh:H16_B1699 or echg:FY206_24120 or trb:HB776_05105 or reh:H16_B0517

29. 3alpha,7alpha-Dihydroxy-5beta-cholestan-26-al:NAD+ oxidoreductase, EC 1.2.1.3
   3alpha,7alpha-Dihydroxy-5beta-cholestan-26-al + H2O + NAD <-> 3alpha,7alpha-Dihydroxy-5beta-cholestanate + NADH + 2 H+  (cytosol)
   Genes: sld:T261_0279

30. (5-L-Glutamyl)-Peptide:Se-Methylselenocysteine 5-Glutamyltransferase, EC 2.3.2.2
   Se-Methylselenocysteine + (5-L-Glutamyl)-peptide <-> 5-L-Glutamyl-Se-methylselenocysteine + Peptide  (cytosol)
   Genes: echg:FY206_01520 or echg:FY206_05015 or bph:Bphy_4543

31. gamma-glutamyltranspeptidase family protein, EC 2.3.2.2
   Leukotriene C4 + H2O <-> LTD4 + 2-Aminoglutaric acid  (cytosol)
   Genes: echg:FY206_01520 or echg:FY206_05015 or bph:Bphy_4543

32. Gamma Glutamyl Beta Aminopropiononitrile Amidohydrolase
   2-Aminoglutaric acid + H+ + L-3-Cyanoalanine -> gamma-Glutamyl-3-aminopropiononitrile + H2O + CO2  (cytosol)
   Genes: echg:FY206_01520 or echg:FY206_05015 or bph:Bphy_4543

33. Nicotinate Nucleotide Pyrophosphate Phosphoribosyltransferase Carboxylating
   3 Quinolinate + H+ + 5 PRPP -> 13 CO + 6 PPi + 3 Nicotinate ribonucleotide  (cytosol)
   Genes: eclg:EC036_07360

34. rxn03431, EC 1.1.2.8
   NA 1986 + Pyrroloquinoline-quinone -> PQQH2 + 2-Propyn-1-al  (cytosol)
   Genes: msq:BKP64_09340

35. 2-Propyn-1-al:NAD+ oxidoreductase, EC 1.2.1.3
   2-Propyn-1-al + H2O + NAD <-> Propynoate + NADH + 2 H+  (cytosol)
   Genes: sld:T261_0279

36. (FeFe)-hydrogenase, EC 1.12.7.2, 1.12.99.-
   2 Reducedferredoxin + 2 H+ <-> 2 Oxidizedferredoxin + H2  (cytosol)
   Genes: emi:Emin_1130 or abi:Aboo_0673 or thg:TCELL_1277

37. Hydrogen-sulfide:ferredoxin oxidoreductase, EC 1.8.7.1
   7 H+ + Selenite + 6 Reducedferredoxin <-> 3 H2O + Selenide + 6 Oxidizedferredoxin  (cytosol)
   Genes: ppn:Palpr_1617

38. Purine-Nucleoside:Phosphate Ribosyltransferase, EC 2.4.2.1
   Purine + Ribose 1-phosphate -> Nebularine + Phosphate  (cytosol)
   Genes: apv:Apar_0977 or echg:FY206_03795

39. 2-dehydro-L-idonate:NADP+ 5-oxidoreductase, EC 1.1.1.274
   2-Dehydro-D-galactonate + NADP <-> 2,5-diketo-D-gluconate + NADPH + H+  (cytosol)
   Genes: echg:FY206_20755 or hadh:FRZ61_42130

40. 3'(2'),5'-BISPHOSPHATE-NUCLEOTIDASE-RXN, EC 3.1.3.7
   H2O + Adenosine 3-5-bisphosphate -> Phosphate + AMP  (cytosol)
   Genes: echg:FY206_13775 or kst:KSMBR1_2007 or dal:Dalk_2742 or echg:FY206_02800

41. NADH:(quinone-acceptor) oxidoreductase, EC 1.6.5.2
   Vitamin K + NADH + H+ <-> Reduced Vitamin K + NAD  (cytosol)
   Genes: esj:SJ05684_b55300 or echg:FY206_02780 or ncn:BZZ01_16035 or dat:HRM2_16600 or rsp:RSP_3025 or echg:FY206_11805 or bcz:BCE33L3128 or echg:FY206_09360 or dgi:Desgi_2643

42. Udp-N-Acetyl-D-Galactosamine:D-Glucuronyl-N-Acetyl-1,3-Beta-D-Galactosaminylproteoglycan Beta-1,4-N-Acetylgalactosaminyltransferase, EC 2.4.1.175
   D-Glucuronyl-N-acetyl-1,3-beta-D-galactosaminylproteoglycan + UDP-N-acetyl-D-galactosamine <-> N-Acetyl-beta-D-galactosaminyl-1,4-beta-D-glucuronyl-N-acetyl-1,3- beta-D-galactosaminylproteoglycan + UDP  (cytosol)
   Genes: this:HZT40_01820 or fbl:Fbal_0446

43. Malate Oxidase, EC 1.1.3.3
   O2 + L-Malate -> H2O2 + Oxaloacetate  (cytosol)
   Genes: echg:FY206_16925

44. Glucose 6-Phosphate Dehydrogenase (G6P-A), EC 1.1.1.49
   NADP + 6-O-phosphonato-alpha-D-glucopyranose <-> NADPH + H+ + 6-phospho-D-glucono-1-5-lactone  (cytosol)
   Genes: echg:FY206_14675

45. Cyanoglycoside glucohydrolase, EC 3.2.1.21
   Cyanoglycoside + H2O <-> Cyanohydrin + D-Glucose  (cytosol)
   Genes: mfol:DXT68_14260 or now:GBF35_11770 or noa:BKM31_32915 or enc:ECL_02390 or lxy:O159_27230 or echg:FY206_16585

46. Aconitate Hydratase, Glyoxysome, EC 4.2.1.3
   Citrate <-> Isocitrate  (cytosol)
   Genes: echg:FY206_04450 or echg:FY206_13645 or hyf:DTO96_101282

47. 1.3.1.10-RXN, EC 1.3.1.104, 1.3.1.39
   Acyl-[acyl-carrier protein] + NADP <-> trans-2,3-Dehydroacyl-[acyl-carrier protein] + NADPH + H+  (cytosol)
   Genes: ecle:ECNIH2_12385

48. ATP:N-acetyl-D-glucosamine 1-phosphotransferase, EC 2.7.1.162
   ATP + N-Acetyl-beta-D-glucosamine <-> 2-acetamido-2-deoxy-1-O-phosphonato-alpha-D-glucopyranose + ADP + H+  (cytosol)
   Genes: mbas:ALGA_0544 or eak:EKH55_3306

49. R05617_c
   37 1-4-Dihydroxy-2-naphthoate + 14 Farnesylfarnesylgeraniol <-> 47 2dmmq7 + 27 CO2 + 14 PPi + 135 H+  (cytosol)
   Genes: echg:FY206_23980

50. Acylphosphatase, EC 3.6.1.7
   H2O + 1,3-Bisphospho-D-glycerate -> Phosphate + H+ + 3-Phosphoglycerate  (cytosol)
   Genes: echg:FY206_09065 or pecq:AD017_30410

51. 6-Phospho-Beta-D-Glucosyl-(1->4)-D-Glucose 6-Phosphoglucohydrolase, EC 3.2.1.86
   cellobiose 6-phoshate + H2O <-> beta-D-Glucose + beta-D-Glucose 6-phosphate  (cytosol)
   Genes: sof:NCTC11214_02786 or echg:FY206_19250 or echg:FY206_08170 or echg:FY206_18045 or echg:FY206_10480 or echg:FY206_20290 or echg:FY206_00245

52. Histidinol dehydrogenase, EC 1.1.1.23
   H2O + 2 NAD + L-Histidinol <-> 2 NADH + 3 H+ + L-Histidine  (cytosol)
   Genes: bcv:Bcav_2396 or echg:FY206_16090

53. glutathione-disulfide reductase, EC 1.8.1.7
   NADH + H+ + Oxidized glutathione <-> NAD + 2 GSH  (cytosol)
   Genes: echg:FY206_23210

54. Dihydrolipoamide Dehydrogenase, EC 1.8.1.4
   Dihydrolipoamide + NAD <-> NADH + H+ + Lipoamide  (cytosol)
   Genes: echg:FY206_04430

55. PYRUVATEDECARB-RXN, EC 1.2.4.1
   Lipoamide + Pyruvate + H+ -> S-Acetyldihydrolipoamide + CO2  (cytosol)
   Genes: echg:FY206_04420

56. 3-Methyl-2-Oxobutanoate:Lipoamide Oxidoreductase(Decarboxylating And Acceptor-2-Methylpropanoylating), EC 1.2.4.4
   3-Methyl-2-oxobutanoate + H+ + Lipoamide -> S-(2-Methylpropionyl)-dihydrolipoamide + CO2  (cytosol)
   Genes: sta:STHERM_c19760

57. 2-oxoisovalerate dehydrogenase, putative / 3-methyl-2-oxobutanoate dehydrogenase, putative / branched-chain alpha-keto acid dehydrogenase E1 alpha subunit, putative, EC 1.2.4.4
   2-Oxo-3-methylvalerate + H+ + Lipoamide <-> S-(2-Methylbutanoyl)-dihydrolipoamide + CO2  (cytosol)
   Genes: sta:STHERM_c19760

58. GDP-mannose:GlcA-beta-(1->2)-D-Man-alpha-(1->3)-D-Glc-beta-(1->4)-D-Glc-alpha-1-diphospho-ditrans,octacis-undecaprenol 4-beta-mannosyltransferase, EC 2.4.1.251
   D-GlcA-beta-(1->2)-D-Man-alpha-(1->3)-D-Glc-beta-(1->4)-D-Glc-alpha-1-diphospho-ditrans,octacis-undecaprenol + GDP-mannose <-> D-Man-beta-(1,4)- GlcA-beta-(1,2)-D-Man-alpha-(1,3)-D-Glc-beta-(1,4)-Glc-alpha-1-diphosphoundecaprenol + GDP  (cytosol)
   Genes: mik:FOE78_04005

59. CTP:tRNA cytidylyltransferase, EC 2.7.7.72
   tRNA with a 3' cytidine + CTP <-> tRNA with a 3' CC + PPi + H+  (cytosol)
   Genes: bba:Bd1820 or echg:FY206_21055

60. ATP:tRNA adenylyltransferase, EC 2.7.7.72
   tRNA with a 3' CC + ATP <-> tRNA with a 3' CCA end + PPi + H+  (cytosol)
   Genes: bba:Bd1820 or echg:FY206_21055

61. Udp Glucose Nad 6 Oxidoreductase
   H2O + NAD + UDP-glucose -> NADH + 4 H+ + UDPglucuronate  (cytosol)
   Genes: echg:FY206_16135

62. Alpha-D-Glucuronate:N-Acetyl-Beta-D-Galactosaminyl-(1->4)-Beta-D-Glucuronosyl-Proteoglycan 3-Beta-Glucuronosyltransferase, EC 2.4.1.226
   N-Acetyl-beta-D-galactosaminyl-(1->4)-beta-D- glucuronosylproteoglycan + UDPglucuronate <-> beta-D-Glucuronosyl-(1->3)-N-acetyl-beta-D-galactosaminyl-(1->4)- beta-D-glucuronosylproteoglycan + UDP  (cytosol)
   Genes: this:HZT40_01820 or fbl:Fbal_0446

63. Methanol Hydrogen Peroxide Oxidoreductase, EC 1.11.1.21, 1.11.1.6, 1.11.1.7
   H2O2 + Methanol -> 2 H2O + Formaldehyde  (cytosol)
   Genes: echg:FY206_23915 or echg:FY206_10490

64. R05659
   2-Inosose -> D-2,3-Diketo 4-deoxy-epi-inositol + H2O  (cytosol)
   Genes: echg:FY206_18105

65. GDP-mannose:D-Glc-beta-(1->4)-Glc-alpha-1-diphospho-ditrans,octacis-undecaprenol 3-alpha-mannosyltransferase, EC 2.4.1.252
   D-Glc-beta-(1->4)-Glc-alpha-1-diphospho-ditrans,octacis-undecaprenol + GDP-mannose <-> D-Man-alpha-(1->3)-D-Glc-beta-(1->4)-D-Glc-alpha-1-diphospho-ditrans,octacis-undecaprenol + GDP  (cytosol)
   Genes: sya:A6768_08575

66. tRNA-guanine:queuine tRNA-ribosyltransferase, EC 2.4.2.29
   Base Q + tRNA guanine <-> tRNA queuine + Guanine  (cytosol)
   Genes: ecln:ECNIH4_17735 or psf:PSE_3210

67. 4-(phosphonooxy)threonine:NAD oxidoreductase, EC 1.1.1.262
   NAD + 4-(Phosphonooxy)-threonine -> NADH + CO2 + 3-Amino-2-oxopropyl phosphate  (cytosol)
   Genes: rhj:HZY79_12550 or echg:FY206_04095 or bfz:BAU07_08960

68. Protein N6 Octanoyl Lysine Sulfur Sulfurtransferase
   2 S + S-Adenosyl-L-methionine + Protein N6-(octanoyl)lysine <-> L-Methionine + H+ + 5'-Deoxyadenosine + Protein N6-(lipoyl)lysine  (cytosol)
   Genes: ecln:ECNIH4_16405

69. Acetaldehyde oxime hydro-lyase, EC 4.99.1.5
   Aldoxime <-> R-CN + H2O  (cytosol)
   Genes: noh:G5V57_16060

70. L-Serine hydro-lyase (adding homocysteine), EC 4.2.1.22
   L-Serine + Selenohomocysteine <-> H2O + Selenocystathionine  (cytosol)
   Genes: echg:FY206_10825

71. Selenocystathionine Lysteine-lyase (deaminating), EC 4.4.1.1
   Selenocystathionine + H2O <-> NH3 + 2-Oxobutyrate + Selenocysteine  (cytosol)
   Genes: echg:FY206_10820

72. Fadh2:Nad+ Oxidoreductase, EC 1.5.1.37
   NADH + FAD + H+ <-> NAD + FADH2  (cytosol)
   Genes: echg:FY206_03525

73. 4-Carboxy-4-hydroxy-2-oxoadipate hydro-lyase, EC 4.2.1.80
   4-Carboxy-4-hydroxy-2-oxoadipate <-> H2O + 4-Carboxy-2-oxo-3-hexenedioate  (cytosol)
   Genes: ebw:BWG_0239

74. 4-Carboxy-2-oxo-3-hexenedioate delta2,delta4-2-oxo,delta3-isomerase, EC 5.3.3.10
   4-Carboxy-2-oxo-3-hexenedioate <-> 4-Carboxy-2-hydroxyhexa-2,4-dienedioate  (cytosol)
   Genes: echg:FY206_03555

75. methylamine:oxygen oxidoreductase (deaminating) (copper-containing), EC 1.4.3.21
   Methanamine + H2O + O2 -> NH3 + H2O2 + Formaldehyde  (cytosol)
   Genes: echg:FY206_11700

76. N-acyl-L-homoserine-lactone lactonohydrolase, EC 3.1.1.81
   N-Acyl-L-homoserine lactone + H2O <-> N-Acyl-L-homoserine + H+  (cytosol)
   Genes: lic:LIC_10092

77. Monocarboxylic acid amide amidohydrolase, EC 3.5.1.4
   Monocarboxylic acid amide + H2O <-> NH3 + Carboxylic acid  (cytosol)
   Genes: lxl:KDY119_03100 or lagg:B0E33_10030

78. Fructokinase, EC 2.7.1.1, 2.7.1.4
   ATP + D-Fructose <-> ADP + H+ + D-fructose-6-phosphate  (cytosol)
   Genes: echg:FY206_06050 or echg:FY206_12790

79. 4-amino-4-deoxy-alpha-L-arabinopyranosyl ditrans,octacis-undecaprenyl phosphate:KDO2-lipid A 4-amino-4-deoxy-alpha-L-arabinopyranosyltransferase, EC 2.4.2.43
   kdo2-lipid a + Undecaprenyl phosphate alpha-L-Ara4N <-> alpha-Kdo-(2->4)-alpha-Kdo-(2->6)-[4-P-L-Ara4N]-lipid A + (2Z,6Z,10Z,14Z,18Z,22Z,26Z,30Z,34E,38E)-3,7,11,15,19,23,27,31,35,39,43-undecamethyltetratetraconta-2,6,10,14,18,22,26,30,34,38,42-undecaen-1-yl phosphate  (cytosol)
   Genes: echg:FY206_22975

80. UDP-glucose:ditrans,octacis-undecaprenyl-phosphate glucose phosphotransferase, EC 2.7.8.31
   (2Z,6Z,10Z,14Z,18Z,22Z,26Z,30Z,34E,38E)-3,7,11,15,19,23,27,31,35,39,43-undecamethyltetratetraconta-2,6,10,14,18,22,26,30,34,38,42-undecaen-1-yl phosphate + UDP-glucose <-> alpha-D-Glucopyranosyl-diphospho-ditrans,octacis-undecaprenol + UMP  (cytosol)
   Genes: psu:Psesu_2996

81. Undecaprenyl Phosphate-Alpha-L-Ara4N Transferase, EC 2.4.2.43
   Lipid IV(A) + Undecaprenyl phosphate alpha-L-Ara4N <-> Lipid IIA + (2Z,6Z,10Z,14Z,18Z,22Z,26Z,30Z,34E,38E)-3,7,11,15,19,23,27,31,35,39,43-undecamethyltetratetraconta-2,6,10,14,18,22,26,30,34,38,42-undecaen-1-yl phosphate  (cytosol)
   Genes: echg:FY206_22975

82. Undecaprenyl Phosphate-Alpha-L-Ara4N Transferase, EC 2.4.2.43
   kdo2-lipid iva + Undecaprenyl phosphate alpha-L-Ara4N <-> 4'-alpha-L-Ara4N-alpha-KDO-(2->4)-alpha-KDO-(2->6)-lipid IVA + (2Z,6Z,10Z,14Z,18Z,22Z,26Z,30Z,34E,38E)-3,7,11,15,19,23,27,31,35,39,43-undecamethyltetratetraconta-2,6,10,14,18,22,26,30,34,38,42-undecaen-1-yl phosphate  (cytosol)
   Genes: echg:FY206_22975

83. Lipopolysaccharide synthesis (Ecoli)
   2 CDPethanolamine + 2 UDP-glucose + 4 H+ + 3 CMP-KDO + kdo2-lipid a + 3 ADP-L-glycero-D-manno-heptose <-> lipopolysaccharide (Ecoli) + 3 ADP + 2 UDP + 3 CMP + 2 CDP  (cytosol)

84. Gram negative cell wall biosynthesis
   0.05 generic peptidoglycan (mass) + 2 lipopolysaccharide (Ecoli) -> Cell Wall polymer  (cytosol)

85. Sodium Pump, EC 3.6.3.9, 7.2.2.l
   H2O [extracellular] + 2 K+ [extracellular] + 3 Na+ [extracellular] + ATP [cytosol] <-> 2 K+ [cytosol] + 3 Na+ [cytosol] + ADP [cytosol] + Phosphate [cytosol] + H+ [cytosol]

86. Peptidoglycan synthesis
   Undecaprenyl-diphospho-N-acetylmuramoyl-(N-acetylglucosamine)-L-alanyl-gamma-D-glutamyl-L-lysyl-D-alanyl-D-alanine + Undecaprenyl-diphospho-N-acetylmuramoyl--N-acetylglucosamine-L-ala-D-glu-meso-2-6-diaminopimeloyl-D-ala-D-ala + 4 ATP + H2O -> generic peptidoglycan (mass) + Bactoprenyl diphosphate + 0.5 D-Alanine + 4 ADP + 4 Phosphate  (cytosol)

87. Gram positive cell wall biosynthesis
   0.05 Teichoic acid + 1.5 generic peptidoglycan (mass) -> Cell Wall polymer  (cytosol)

88. diacylglycerol kinase (n-C14:0), EC 2.7.1.107
   1,2-Diacyl-sn-glycerol ditetradecanoyl + ATP <-> ADP + 1,2-ditetradecanoyl-sn-glycerol 3-phosphate  (cytosol)

89. 1-tetradecanoyl-sn-glycerol 3-phosphate O-acyltransferase (n-C14:0), EC 2.3.1.51
   1-tetradecanoyl-sn-glycerol 3-phosphate + H+ + Myristoyl-ACP <-> 1,2-ditetradecanoyl-sn-glycerol 3-phosphate + ACP  (cytosol)

90. glycerol-3-phosphate acyltransferase (C14:0), EC 2.3.1.15
   Glycerol-3-phosphate + Myristoyl-ACP <-> ACP + 1-tetradecanoyl-sn-glycerol 3-phosphate  (cytosol)

91. CDP-diacylglycerol synthetase (n-C14:0), EC 2.7.7.41
   CTP + 1,2-ditetradecanoyl-sn-glycerol 3-phosphate <-> PPi + H+ + CDP-1,2-ditetradecanoylglycerol  (cytosol)

92. Phosphatidylglycerol synthase (n-C14:0), EC 2.7.8.5
   CDP-1,2-ditetradecanoylglycerol + Glycerol-3-phosphate <-> Phosphatidylglycerophosphate ditetradecanoyl + CMP  (cytosol)

93. Lipid composition
   0.005 Phosphatidylglycerol dioctadecanoyl + 0.005 Phosphatidylglycerophosphate ditetradecanoyl + 0.005 Phosphatidylglycerophosphate dihexadecanoyl + 0.005 Diglucosyl-1,2 dipalmitoylglycerol + 0.005 Diglucosyl-1,2 dimyristoylglycerol + 0.005 Monoglucosyl-1,2 dipalmitoylglycerol + 0.005 Monoglucosyl-1,2 dimyristoylglycerol -> Lipid  (cytosol)

94. palmitoyl-UDP-glucosyltransferase (monoglucosyl)
   1,2-Diacyl-sn-glycerol dihexadecanoyl + UDP-glucose <-> UDP + Monoglucosyl-1,2 dipalmitoylglycerol  (cytosol)

95. palmitoyl-UDP-glucosyltransferase (diglucosyl)
   Monoglucosyl-1,2 dipalmitoylglycerol + UDP-glucose <-> Diglucosyl-1,2 dipalmitoylglycerol + UDP  (cytosol)

96. CDP-Diacylglycerol pyrophostatase (n-C16:0), EC 3.6.1.26
   CDP-1,2-dihexadecanoylglycerol + H2O <-> 1,2-dihexadecanoyl-sn-glycerol 3-phosphate + CMP + H+  (cytosol)

97. palmitoyl-1-acylglycerol-3-phosphate O-acyltransferase, EC 2.3.1.51
   1-hexadecanoyl-sn-glycerol 3-phosphate + Palmitoyl-CoA <-> CoA + 1,2-dihexadecanoyl-sn-glycerol 3-phosphate  (cytosol)

98. diacylglycerol kinase (n-C16:0), EC 2.7.1.107
   ATP + 1,2-Diacyl-sn-glycerol dihexadecanoyl <-> ADP + 1,2-dihexadecanoyl-sn-glycerol 3-phosphate  (cytosol)

99. Malonate Carboxy-Lyase (Biotin-Independent/Biotin-Dependent), EC 4.1.1.88, 4.1.1.89
   H+ + Malonate -> CO2 + Acetate  (cytosol)

100. RNA transcription
   0.5 CTP + 0.5 UTP + 2 ATP + 0.5 GTP + H2O -> RNA transcription + 2 ADP + 2 Phosphate + PPi  (cytosol)

101. Teichoic acid biosynthesis
   CDPglycerol + N-Acetyl-beta-D-mannosaminyl-1,4-N-acetyl-D- glucosaminyldiphosphoundecaprenol -> Teichoic acid + CMP  (cytosol)

102. DNA replication
   dATP + 0.5 dCTP + TTP + 0.5 dGTP + 4 ATP + H2O -> DNA replication + 4 ADP + 4 Phosphate + PPi  (cytosol)

103. alcohol dehydrogenase [NAD(P)+], EC 1.1.1.71
   NADP + H+ + Fenchyl alcohol <-> NADPH + (S)-(-)-Citronellal  (cytosol)

104. Aldehyde Dehydrogenase [Nad(P)+], EC 1.2.1.5
   (S)-(-)-Citronellal + H2O + NADP <-> Decanoate + NADPH  (cytosol)

105. myristoyl-UDP-glucosyltransferase (monoglucosyl)
   UDP-glucose + 1,2-Diacyl-sn-glycerol ditetradecanoyl <-> UDP + Monoglucosyl-1,2 dimyristoylglycerol  (cytosol)

106. myristoyl-UDP-glucosyltransferase (diglucosyl)
   Monoglucosyl-1,2 dimyristoylglycerol + UDP-glucose <-> Diglucosyl-1,2 dimyristoylglycerol + UDP  (cytosol)

107. Palmitoyl-CoA desaturase (n-C16:0CoA -> n-C16:1CoA)
   NADPH + O2 + 2 H+ + Palmitoyl-CoA <-> 2 H2O + NADP + Hexadecenoyl-CoA  (cytosol)

108. Fatty acid oxidation (double bond on even num. carbon), peroxisomal
   Hexadecenoyl-CoA + 7 H2O + 7 NAD + NADPH + 7 O2 + 7 CoA <-> 7 NADH + NADP + 8 Acetyl-CoA + 7 H2O2 + 7 H+  (cytosol)

109. acetyl-CoA:phosphinothricin N-acetyltransferase, EC 2.3.1.183
   L-2-Amino-4-(hydroxymethylphosphinyl)butanoate + Acetyl-CoA <-> N-Acetylphinothricin + CoA + H+  (cytosol)
   Genes: mmw:Mmwyl1_0493 or svc:STVA_27230

110. Acetyl-Coa Carboxylase (Biotin-Dependent), EC 6.4.1.2
   Acetyl-CoA + Carboxybiotin-carboxyl-carrier protein <-> Malonyl-CoA + Holo-[carboxylase]  (cytosol)
   Genes: echg:FY206_17325 or eau:DI57_14490 or pay:PAU_01453

111. B-Ketoacyl Synthetase (Palmitate, N-C16:0)
   14 NADPH + Acetyl-CoA + 20 H+ + 7 Malonyl-CoA -> 6 H2O + 14 NADP + 8 CoA + 7 CO2 + Palmitate  (cytosol)

112. biotin carboxylase, EC 6.3.4.14
   Holo-[carboxylase] + ATP + H2CO3 <-> Carboxybiotin-carboxyl-carrier protein + ADP + Phosphate + H+  (cytosol)
   Genes: echg:FY206_22165

113. Fatty acid oxidation (octadecanoate)
   8 NADH + PPi + AMP + 9 Acetyl-CoA + 9 H+ + 8 FADH2 -> 8 H2O + ATP + 8 NAD + 9 CoA + 8 FAD + ocdca  (cytosol)

114. Phospholipase A2 (phosphatidate, n-C18:0) (periplasm), EC 3.1.1.4
   1,2-dioctadecanoyl-sn-glycerol 3-phosphate + H2O <-> ocdca + 1-octadecanoyl-sn-glycerol 3-phosphate + 2 H+  (cytosol)

115. Lysophospholipase L1 (2-acylglycerophosphotidate, n-C18:0) (periplasm), EC 3.1.1.5
   H2O + 1-octadecanoyl-sn-glycerol 3-phosphate <-> H+ + Glycerol-3-phosphate + ocdca  (cytosol)

116. Phosphatidylglycerol synthase (n-C16:0), EC 2.7.8.5
   Glycerol-3-phosphate + CDP-1,2-dihexadecanoylglycerol <-> Phosphatidylglycerophosphate dihexadecanoyl + CMP  (cytosol)

117. Glycerol-3-Phosphate: Acyl-Coa Acyltransferase (16:0), EC 2.3.1.15
   H+ + Glycerol-3-phosphate + Palmitoyl-CoA <-> CoA + 1-hexadecanoyl-sn-glycerol 3-phosphate  (cytosol)

118. Cofactor Pool
   0.005 Mn2+ + 0.005 BIOT + 0.005 PAN + 0.005 Pyridoxol + 0.005 Folate + 0.005 Nicotinamide + 0.005 ABEE + 0.005 Riboflavin + 0.005 Thiamin + 0.005 Co2+ + 0.005 Mg + 0.005 Na+ + 0.005 Ca2+ + 0.005 Fe2+ + 0.005 K+ + 0.005 Cl- + 0.005 Acetyl-CoA + 0.0005 CoA + 0.0005 FAD + 0.005 NAD + 0.005 NADH + 0.005 NADP + 0.005 NADPH + 0.005 ATP + 0.005 ADP + 0.5 Phosphate + 0.005 PPi + 0.005 GTP + 0.005 GDP -> Cofactor Pool  (cytosol)

119. Reduced-Riboflavin:Nad+ Oxidoreductase, EC 1.5.1.30, 1.5.1.41
   NADH + 2 H+ + Riboflavin <-> Reduced riboflavin + NAD  (cytosol)
   Genes: eau:DI57_19545 or echg:FY206_03525

120. reduced-riboflavin:NADP+ oxidoreductase, EC 1.5.1.30, 1.5.1.41
   NADP + Reduced riboflavin <-> NADPH + 2 H+ + Riboflavin  (cytosol)
   Genes: eau:DI57_19545

121. Nitrite:(acceptor) oxidoreductase, EC 1.7.99.4
   2 Cytochrome c3+ + H2O + Nitrite <-> 2 Cytochrome c2+ + Nitrate + 3 H+  (cytosol)
   Genes: echg:FY206_13970 or echg:FY206_14010 or csz:CSSP291_07365 or echg:FY206_13980 or echg:FY206_13985 or sec:SCH_1578

122. Cytochrome C Oxidase, EC 1.7.2.1, 1.9.3.1
   O2 + 4 H+ + 4 Cytochrome c2+ <-> 2 H2O + 4 Cytochrome c3+  (cytosol)
   Genes: hhy:Halhy_4875

123. cardiolipin hydrolase (periplasm, n-C18:0)
   cardiolipin tetraoctadecanoyl + H2O <-> 1,2-dioctadecanoyl-sn-glycerol 3-phosphate + Phosphatidylglycerol dioctadecanoyl  (cytosol)

124. cardiolipin synthase (periplasmic, n-C18:0)
   2 Phosphatidylglycerol dioctadecanoyl <-> Glycerol + cardiolipin tetraoctadecanoyl  (cytosol)

Genes: vsc:VSVS12_00392, mhc:MARHY1584, echg:FY206_07825, eau:DI57_19545, echg:FY206_03525, echg:FY206_24135, elr:ECO55CA74_02000, ect:ECIAI39_4563, eun:UMNK88_pEnt24, end:A4308_12515, krd:A3780_09090, ecp:ECP_2965, vvm:VVMO6_03635, pmes:FX988_04304, vqi:CCZ37_04540, kna:B0W47_00985, lbq:CKQ53_14005, lew:DAI21_21145, eal:EAKF1_ch1096c, gag:Glaag_4393, elh:ETEC_4447, van:VAA_03252, cth:Cthe_0605, echg:FY206_19765, non:NOS3756_29020, rsn:RSPO_m00622, echg:FY206_02585, echg:FY206_17885, jeh:EJN90_06415, tmo:TMO_c0251, srq:SR187_6300, roc:HF520_02550, ssp:SSP2357, asm:MOUSESFB_0218, nci:NCTC10296_00715, echg:FY206_19575, echg:FY206_19570, rpc:RPC_0660, prh:LT40_20065, msao:MYCSP_10545, dml:Dmul_20160, dalk:DSCA_18480, vbh:CMV30_08950, caby:Cabys_1654, ank:AnaeK_3557, mnr:ACZ75_08455, eclg:EC036_18640, glo:Glov_3614, sphn:BV902_20090, dti:Desti_0042, gms:SOIL9_30990, tjr:TherJR_1765, ccx:COCOR_04267, pgo:FSB84_16470, mbu:Mbur_2108, ade:Adeh_2393, slim:SCL_2518, rpod:E0E05_07375, pep:AQ505_20000, afw:Anae109_2257, cap:CLDAP_13880, seds:AAY24_11500, aex:Astex_3141, mzi:HWN40_09105, swo:Swol_0600, theu:HPC62_01790, gph:GEMMAAP_03145, mmaa:FR932_02945, fer:FNB15_15710, amq:AMETH_6931, can:Cyan10605_0790, rhl:LPU83_1686, mpy:Mpsy_1340, echg:FY206_10235, orm:HTY61_01715, acaa:ACAN_1381, dti:Desti_0450, rop:ROP_09870, rpe:RPE_1761, alus:STSP2_00020, ksc:CD178_02331, sno:Snov_3279, nio:NITINOP_1277, echg:FY206_19540, echg:FY206_15610, echg:FY206_00900, echg:FY206_12140, anx:ACH33_00660, pvo:PVOR_12300, kyr:CVV65_10440, anm:GFC28_2744, sld:T261_0279, echg:FY206_03555, echg:FY206_04420, echg:FY206_18145, echg:FY206_04240, rub:GBA63_11955, echg:FY206_06910, echg:FY206_00155, echg:FY206_04235, enc:ECL_05013, echg:FY206_23745, ern:BFV67_00150, puf:UFO1_2904, palc:A0T30_11260, bgm:CAL15_08045, app:CAP2UW1_1847, echg:FY206_10180, rxy:Rxyl_1354, eau:DI57_00720, sta:STHERM_c19760, echg:FY206_17365, cen:LH86_04125, xom:XOO1325, bpt:Bpet3517, reh:H16_B1699, echg:FY206_24120, trb:HB776_05105, reh:H16_B0517, mgy:MGMSRv2__0393, echg:FY206_06340, pfla:Pflav_073950, echg:FY206_17800, echg:FY206_01520, echg:FY206_05015, bph:Bphy_4543, eclg:EC036_07360, echg:FY206_06415, fgg:FSB75_17425, alus:STSP2_02529, kpnk:BN49_2708, pmw:B2K_29645, msq:BKP64_09340, echg:FY206_22165, emi:Emin_1130, abi:Aboo_0673, thg:TCELL_1277, apv:Apar_0977, echg:FY206_03795, echg:FY206_13970, echg:FY206_14010, csz:CSSP291_07365, echg:FY206_13980, echg:FY206_13985, sec:SCH_1578, echg:FY206_22625, echg:FY206_23930, sfv:SFV_4009, echg:FY206_20755, hadh:FRZ61_42130, echg:FY206_13775, kst:KSMBR1_2007, dal:Dalk_2742, echg:FY206_02800, esj:SJ05684_b55300, echg:FY206_02780, ncn:BZZ01_16035, dat:HRM2_16600, rsp:RSP_3025, echg:FY206_11805, bcz:BCE33L3128, echg:FY206_09360, dgi:Desgi_2643, mmw:Mmwyl1_0493, svc:STVA_27230, this:HZT40_01820, fbl:Fbal_0446, echg:FY206_16925, echg:FY206_14675, mfol:DXT68_14260, now:GBF35_11770, noa:BKM31_32915, enc:ECL_02390, lxy:O159_27230, echg:FY206_16585, echg:FY206_04450, echg:FY206_13645, hyf:DTO96_101282, echg:FY206_20610, echg:FY206_20605, echg:FY206_20600, echg:FY206_20595, ecle:ECNIH2_12385, mbas:ALGA_0544, eak:EKH55_3306, echg:FY206_23980, echg:FY206_09065, pecq:AD017_30410, sof:NCTC11214_02786, echg:FY206_19250, echg:FY206_08170, echg:FY206_18045, echg:FY206_10480, echg:FY206_20290, echg:FY206_00245, bcv:Bcav_2396, echg:FY206_16090, echg:FY206_23210, echg:FY206_04430, mik:FOE78_04005, bba:Bd1820, echg:FY206_21055, echg:FY206_16135, echg:FY206_23915, echg:FY206_10490, echg:FY206_17325, eau:DI57_14490, pay:PAU_01453, echg:FY206_18105, sya:A6768_08575, ecln:ECNIH4_17735, psf:PSE_3210, rhj:HZY79_12550, echg:FY206_04095, bfz:BAU07_08960, ecln:ECNIH4_16405, echg:FY206_10820, psu:Psesu_2996, ppn:Palpr_1617, noh:G5V57_16060, echg:FY206_10825, hhy:Halhy_4875, ebw:BWG_0239, echg:FY206_11700, lic:LIC_10092, lxl:KDY119_03100, lagg:B0E33_10030, echg:FY206_06050, echg:FY206_12790, echg:FY206_22975